# Chromatin organisation > post-translational histone modification > histone lysine methylation

Organism: Brassica napus
Source: MapMan bin assignment (PLAZA 5.0)

Chromatin organisation > post-translational histone modification > histone lysine methylation > COMPASS histone trimethylation complex (11):
A01p33790, C03p06110, A02p44570, C02p64990, A06p02480, C02p39070, C01p43210, A06p28410, A02p24970, C03p65420, C06p06610

Chromatin organisation > post-translational histone modification > histone lysine methylation > class-I histone methyltransferase activities (93):
- A01p07930
- A01p20390
- A01p24420
- A01p34090
- A02p07850
- A02p08540
- A02p12420
- A02p40300
- A03p12350
- A03p12870
- A03p16240
- A03p40580
- A03p43510
- A03p59590
- A04p17860
- A05p09280
- A05p10020
- A05p19380
- A05p20400
- A05p27320
- A05p28030
- A05p28060
- A05p28070
- A05p31530
- A05p44050
- A06p02240
- A06p03480
- A06p26280
- A06p32840
- A06p33090
- A07p07910
- A07p07920
- A07p08160
- A08p03460
- A08p12760
- A08p19360
- A08p28400
- A09p01460
- A09p09260
- A09p41790
- A09p68600
- A10p01310
- A10p09000
- A10p09010
- A10p15970
- BNapus_Darmor_BZH_scaffold_162p00040
- BNapus_Darmor_BZH_scaffold_78p00030
- C01p08860
- C01p25650
- C01p30440
- C01p43500
- C02p13490
- C02p14280
- C02p20530
- C02p60250
- C03p14500
- C03p15020
- C03p19120
- C03p49390
- C03p53470
- C03p59370
- C03p59630
- C03p88820
- C03p89390
- C04p11580
- C04p12350
- C04p29950
- C04p52760
- C05p01310
- C05p22090
- C05p34180
- C05p42230
- C05p43330
- C05p43430
- C05p43450
- C05p43470
- C05p47830
- C05p63670
- C06p04680
- C06p07040
- C06p13300
- C07p11890
- C07p11910
- C07p12290
- C07p12320
- C07p20790
- C07p57620
- C08p21690
- C08p53210
- C09p01580
- C09p10820
- C09p39990
- C09p50080

Chromatin organisation > post-translational histone modification > histone lysine methylation > class-II histone methyltransferase (ASH) (18):
A03p24700, A05p04260, A07p03030, A07p24910, A07p42380, A07p42840, A08p19050, A09p12490, A09p52300, C03p29440, C03p88480, C04p05040, C06p26480, C06p50930, C06p51460, C07p05160, C08p34960, C09p14800

Chromatin organisation > post-translational histone modification > histone lysine methylation > class-III histone methyltransferase (Trithorax) (17):
A01p22340, A03p57600, A05p17060, A05p26920, A07p25700, A09p19670, A09p40170, A10p10900, C01p27890, C02p02770, C05p24210, C05p41560, C06p16490, C06p27920, C07p55810, C09p25030, C09p43290

Chromatin organisation > post-translational histone modification > histone lysine methylation > class-IV histone methyltransferase (ATXR) (8):
A02p00150, A02p40660, A06p35160, A10p27660, C02p04060, C02p60390, C07p43400, C09p67720

Chromatin organisation > post-translational histone modification > histone lysine methylation > class-V histone methyltransferase (Suvar) (12):
- A02p28170
- A03p33600
- A04p18100
- A05p43070
- A05p43640
- A06p47570
- C02p44550
- C03p40800
- C04p53050
- C05p62820
- C05p63220
- C07p26560

Chromatin organisation > post-translational histone modification > histone lysine methylation > AOD group histone demethylase activities (7):
C01p50900, C09p19180, A08p12280, A01p39900, A09p15930, C03p44110, A03p36510

Chromatin organisation > post-translational histone modification > histone lysine methylation > JmjC group histone demethylase activities (58):
A03p31740, A02p30480, C02p35500, C07p51180, C09p09140, A05p40580, A09p22670, A03p31730, C05p59690, A09p00290, C09p70220, C05p43260, C07p30500, A08p33120, C05p06700, A05p07250, C01p14400, C04p64050, C03p38750, C08p23440, A09p35500, C05p29860, A09p16400, C04p28340, C04p64920,
A03p67790, A05p27970, C03p25800, C06p52240, C09p00910, A06p19240, C01p15330, A03p21770, A06p05580, A03p52750, C09p16350, A08p35060, C09p19890, A09p08080, A08p34830, C08p15100, C09p00930, C09p72630, A04p27390, A01p12090, A07p43570, C02p48060, A10p31920, A09p13680, A01p12740,
C09p29150, A09p00280, C04p08720, A10p29850, C08p11590, C08p12430, A08p11030, C03p38770

Chromatin organisation > post-translational histone modification > histone lysine methylation > histone methylation reader activities (20):
C02p05860 A04p14840 A04p18890 A06p06040 C04p05320 A05p04590 A03p24810 C08p49530 A10p29600 C05p07310 A02p01650 C03p29580 C01p53180 A10p25170 A03p05760 A09p65540 A03p37460 C03p45470 C09p64080 C09p69980

Identifier: 12.3.3
Parent bin: Chromatin organisation > post-translational histone modification
Child terms with annotated genes: Chromatin organisation > post-translational histone modification > histone lysine methylation > COMPASS histone trimethylation complex (11); Chromatin organisation > post-translational histone modification > histone lysine methylation > class-I histone methyltransferase activities (93); Chromatin organisation > post-translational histone modification > histone lysine methylation > class-II histone methyltransferase (ASH) (18); Chromatin organisation > post-translational histone modification > histone lysine methylation > class-III histone methyltransferase (Trithorax) (17); Chromatin organisation > post-translational histone modification > histone lysine methylation > class-IV histone methyltransferase (ATXR) (8); Chromatin organisation > post-translational histone modification > histone lysine methylation > class-V histone methyltransferase (Suvar) (12); Chromatin organisation > post-translational histone modification > histone lysine methylation > AOD group histone demethylase activities (7); Chromatin organisation > post-translational histone modification > histone lysine methylation > JmjC group histone demethylase activities (58); Chromatin organisation > post-translational histone modification > histone lysine methylation > histone methylation reader activities (20)
